Molybdopterin biosynthesis in Nocardia nova SH22a

Class: Cofactor biosynthesis. Proteins placed by automatic annotation (unreviewed entries).

Member: molybdopterin molybdotransferase (EC 2.10.1.1). Genes: NONO_c14610 (W5TAS8), moeA (NONO_c19540, W5TC45), NONO_c67680 (W5TQ76), NONO_c67000 (W5TQE6)
  adenylyl-molybdopterin + molybdate = Mo-molybdopterin + AMP + H(+) [RHEA:35047]
Member: GTP 3',8-cyclase (EC 4.1.99.22). Genes: moaA (NONO_c19550, W5TBL3)
  GTP + AH2 + S-adenosyl-L-methionine = (8S)-3',8-cyclo-7,8-dihydroguanosine 5'-triphosphate + 5'-deoxyadenosine + L-methionine + A + H(+) [RHEA:49576]
Member: cyclic pyranopterin monophosphate synthase (EC 4.6.1.17). Genes: moaC (NONO_c19530, W5TCQ3)
  (8S)-3',8-cyclo-7,8-dihydroguanosine 5'-triphosphate = cyclic pyranopterin phosphate + diphosphate [RHEA:49580]
